Organism: Pediococcus argentinicus. Proteins placed by automatic annotation (unreviewed entries).

Sub-pathway: D-fructose 6-phosphate from N-acetylneuraminate
Step 5 of 5: glucosamine-6-phosphate deaminase (EC 3.5.99.6). Genes: nagB (IV88_GL001732, A0A0R2NQM1)
  alpha-D-glucosamine 6-phosphate + H2O = beta-D-fructose 6-phosphate + NH4(+) [RHEA:12172]

Pathway: N-acetylneuraminate degradation (amino-sugar metabolism) in Pediococcus argentinicus.
